Pathway: Biosynthesis of unsaturated fatty acids - Pseudomonas phytophila
KEGG pathway ppao01040
Organism: Pseudomonas phytophila (Prokaryotes > Bacteria > other Gammaproteobacteria > Pseudomonas)
Projected from a reference pathway through KEGG orthologs, so not all of it need apply to this organism.
Class: Metabolism > Lipid metabolism

Reactions
  Palmitoyl-CoA => Hexadecanoic acid. Palmitoyl-CoA + H2O <=> CoA + Hexadecanoic acid (R01274, EC 3.1.2.2, 3.1.2.20, 3.1.2.-). Catalysed by acyl-CoA thioesterase I: K3169_12240; acyl-CoA thioesterase II: tesB (K3169_04230); acyl-CoA thioesterase: K3169_28700.
  Stearoyl-CoA => Oleoyl-CoA. Stearoyl-CoA + 2 Ferrocytochrome b5 + Oxygen + 2 H+ <=> Oleoyl-CoA + 2 Ferricytochrome b5 + 2 H2O (R02222, EC 1.14.19.1). Catalysed by stearoyl-CoA desaturase (Delta-9 desaturase): K3169_01225.
  Palmitoyl-CoA => Palmitoleoyl-CoA. Palmitoyl-CoA + 2 Ferrocytochrome b5 + Oxygen + 2 H+ <=> Palmitoleoyl-CoA + 2 Ferricytochrome b5 + 2 H2O (R12173, EC 1.14.19.1). Catalysed by stearoyl-CoA desaturase (Delta-9 desaturase): K3169_01225.
